Organism: Goekera deserti. Proteins placed by automatic annotation (unreviewed entries).

Member: trehalose-phosphatase (EC 3.1.3.12). Genes: otsB (G1H19_22145, A0A7K3WJP8)
  alpha,alpha-trehalose 6-phosphate + H2O = alpha,alpha-trehalose + phosphate [RHEA:23420]
Other members. Genes: treZ (G1H19_10645, A0A7K3WDA2)

Pathway: trehalose biosynthesis (glycan biosynthesis) in Goekera deserti.
